Mycolic acid biosynthesis - Spirosoma rhododendri
KEGG pathway srho00074
Organism: Spirosoma rhododendri (Prokaryotes > Bacteria > Bacteroidota > Spirosoma)
Projected from a reference pathway through KEGG orthologs, so not all of it need apply to this organism.
Class: Metabolism > Lipid metabolism

Reactions
  Malonyl-CoA + Acyl-carrier protein => Malonyl-[acyl-carrier protein]. Malonyl-CoA + Acyl-carrier protein <=> CoA + Malonyl-[acyl-carrier protein] (R01626, EC 2.3.1.39). Catalysed by [acyl-carrier-protein] S-malonyltransferase: fabD (HH216_03295).

Other genes on the map
  HH216_04945: acyl carrier protein [K02078]
  HH216_09685: acyl-ACP desaturase [K03921; EC 1.14.19.2, 1.14.19.11, 1.14.19.26]
